CTP biosynthesis via de novo pathway in Aestuariibaculum suncheonense

Class: Pyrimidine metabolism. Proteins placed by automatic annotation (unreviewed entries).

Sub-pathway: UDP from UMP (UMPK route)
Step 1 of 1: UMP kinase (EC 2.7.4.22). Genes: pyrH (ICJ84_14425, A0A8J6QLG8)
  UMP + ATP = UDP + ADP [RHEA:24400]

Sub-pathway: CTP from UDP
Step 2 of 2: CTP synthase (glutamine hydrolyzing) (EC 6.3.4.2). Genes: pyrG (ICJ84_10655, A0A8J6Q7A3)
  UTP + L-glutamine + ATP + H2O = CTP + L-glutamate + ADP + phosphate + 2 H(+) [RHEA:26426]
  UTP + NH4(+) + ATP = CTP + ADP + phosphate + 2 H(+) [RHEA:16597]
  L-glutamine + H2O = L-glutamate + NH4(+) [RHEA:15889]
